# LOC107433838 targets

Organism: Ziziphus jujuba
Source: PlantRegMap
Method: promoter scan with the factor's binding motif, no further support

Genes with the motif in their promoter (444):
LOC107429955, LOC107428422, LOC107428211, LOC107406110, LOC107418032, LOC107433317, LOC107435312, LOC107422790, LOC107406178, LOC107430565, LOC107428868, LOC107420136, LOC107422070, LOC107404335, LOC107430278, LOC107414034, LOC107407143, LOC107406583, LOC107409018, LOC107404262, LOC107404917, LOC107416690, LOC107433128, LOC107431215, LOC107418502,
LOC107412980, LOC107425727, LOC107408055, LOC107421793, LOC107419131, LOC107421998, LOC107432628, LOC107411943, LOC107407390, LOC107403811, LOC107407717, LOC107426277, LOC107416781, LOC107432889, LOC107417764, TRNAQ-UUG, LOC107410327, LOC107408880, LOC107425434, LOC107428178, LOC107429654, LOC107432598, LOC107405736, LOC107404178, LOC107421772,
LOC107427342, LOC107417828, LOC107404989, LOC107426699, LOC107415631, LOC107423493, LOC107427813, LOC107435337, LOC107422323, LOC107423342, LOC107406338, LOC107408552, LOC107433718, LOC107429984, LOC107418147, LOC107435051, LOC107433367, LOC107422623, LOC107434042, LOC107409821, LOC107420248, LOC107420545, LOC107431848, LOC107416387, LOC107426848,
LOC107415526, LOC107415168, LOC107418579, LOC107404307, LOC107423275, LOC107414331, LOC107407322, LOC107416416, LOC107426575, LOC107425386, LOC107415238, LOC107417040, LOC107423545, LOC107416018, LOC107429817, LOC107415807, LOC107425860, LOC107432840, LOC107433877, LOC107433363, LOC107408922, LOC107432846, LOC107404808, LOC107430769, LOC107424792,
LOC107422450, LOC107434344, LOC107425639, LOC107404930, LOC107422408, LOC107429015, LOC107419310, LOC107428955, LOC107407245, LOC107405288, LOC107431603, LOC107407458, LOC107429729, LOC107423638, LOC107415761, LOC107418575, LOC107418226, LOC107410742, LOC107419398, LOC107427632, LOC107424233, LOC107425801, LOC107419584, LOC107427896, LOC107417193,
LOC107412255, LOC107406994, TRNAA-AGC, LOC107413896, LOC107417767, LOC107424251, LOC107403365, LOC107414626, LOC107432093, LOC107414541, LOC107434870, LOC107408970, LOC107431259, LOC107432268, LOC107434653, LOC107410170, LOC107416241, LOC107407367, LOC107422466, LOC107433662, LOC107422399, LOC107432158, LOC107411894, LOC107429118, LOC107429606,
LOC107405003, LOC107425181, LOC107416192, LOC107409400, LOC107423945, LOC107412350, LOC107433392, LOC107435589, LOC107428604, LOC107428837, LOC107423215, LOC107427616, LOC107414793, LOC107406019, LOC107429605, LOC107420409, LOC107406373, LOC107431796, LOC107428911, LOC107430761, LOC107419639, LOC107428909, LOC107435724, LOC107429398, LOC107412507,
LOC107416057, LOC107418778, LOC107432485, LOC107427983, LOC107432216, LOC107410855, LOC107434739, LOC107414642, LOC107417826, LOC107404553, LOC107414918, LOC107407474, LOC107414475, TRNAL-CAG, LOC107419750, LOC107418892, LOC107435742, LOC107409120, LOC107406349, LOC107420187, LOC107415151, LOC107422714, LOC107431671, LOC107430633, LOC107410472,
LOC107420585, LOC107432981, LOC107426431, LOC107417762, LOC107412642, TRNAR-ACG, LOC107414654, LOC107426159, LOC107419758, LOC107416064, LOC107422261, LOC107420763, LOC107433408, LOC107432103, LOC107430578, LOC107418318, LOC107403410, LOC107408274, LOC107416101, LOC107422141, LOC107408910, LOC107426499, LOC107428600, LOC107404090, LOC107407131,
LOC107427954, LOC107429898, LOC107423535, LOC107404216, LOC107419804, LOC107426798, LOC107423333, LOC107409979, LOC107422438, LOC107426202, LOC107435448, LOC107409263, LOC107416947, LOC107416431, LOC107418936, LOC107407280, LOC107435165, LOC107415171, LOC107409325, LOC107420731, LOC107433239, LOC107425142, LOC107416079, LOC107430657, LOC107411712,
LOC107428901, LOC107415319, LOC107419111, LOC107432847, LOC107422866, LOC107426991, LOC107416048, LOC107428530, LOC107423116, LOC107421906, LOC107420463, LOC107412460, LOC107424634, LOC107417505, LOC107419711, LOC107407259, LOC107407119, LOC107408166, LOC107418537, LOC107433351, LOC107429679, LOC107423294, LOC107410364, LOC107411370, LOC107413205,
LOC107433704, LOC107434486, LOC107410432, LOC107427619, LOC107419793, LOC107420887, LOC107429810, LOC107432441, LOC107427566, LOC107417770, LOC107432477, LOC107431018, LOC107409020, LOC107421427, LOC107434798, LOC107431238, LOC107403371, LOC107426644, LOC107420927, LOC107405981, LOC107433308, LOC107435788, LOC107407375, LOC107404749, TRNAL-AAG,
LOC107418287, LOC107408157, LOC107430025, LOC107428451, LOC107414188, LOC107422965, LOC107414201, LOC107433786, LOC107413847, LOC107410355, LOC107419769, LOC107410319, LOC107430916, LOC107404719, LOC107413605, LOC107419789, LOC107431168, LOC107432182, LOC107431991, LOC107403256, LOC107413621, LOC107424819, LOC107420739, LOC107407960, LOC107426590,
LOC107409673, LOC107431030, LOC107426753, LOC107433073, LOC107425029, LOC107405586, LOC107416835, LOC107434796, LOC107413102, LOC107413453, LOC107414206, LOC107427397, LOC107407810, LOC107415194, LOC107421118, LOC107429798, LOC107421380, LOC107424644, LOC107411846, LOC107407114, LOC107408103, LOC107423531, LOC107403756, LOC107430475, LOC107433247,
LOC107431271, LOC107404284, LOC107407483, LOC107431334, LOC107432155, LOC107420167, LOC107407455, LOC107409602, LOC107420233, LOC107405162, LOC107404708, LOC107426261, LOC107430921, LOC107418285, LOC107435743, LOC107422398, LOC107435947, LOC107413670, LOC107412684, LOC107420530, LOC107405527, LOC107407118, LOC107411685, LOC107418801, LOC107411307,
LOC107414315, LOC107421284, LOC107426721, LOC107426796, LOC107408550, LOC107435678, LOC107416220, LOC107430642, LOC107435457, LOC107435695, LOC107422184, LOC107418367, LOC107408908, LOC107425119, LOC107435228, LOC107427265, LOC107417600, LOC107435452, LOC107414002, LOC107430740, LOC107411799, LOC107405926, LOC107435674, LOC107423065, LOC107422469,
LOC107409577, LOC107409671, LOC107433298, LOC107426466, LOC107419988, LOC107415096, LOC107416674, LOC107413043, LOC107435997, LOC107421917, LOC107430509, LOC107433687, LOC107416375, LOC107403401, LOC107425529, LOC107419335, LOC107409320, LOC107414115, LOC107410048, LOC107409004, LOC107409566, LOC107404015, LOC107404986, LOC107419606, LOC107430678,
LOC107435919, LOC107422299, LOC107417878, LOC107412462, LOC107417608, LOC107435924, LOC107429592, LOC107419591, LOC107431817, LOC107433531, LOC107434421, LOC107415881, LOC107403336, LOC107422504, LOC107415092, LOC107435619, LOC107425083, LOC107417168, LOC107421163

Product: probable WRKY transcription factor 14
